Organism: Pomatorhinus ruficollis. Proteins placed by automatic annotation (unreviewed entries).

Sub-pathway: xanthine from guanine
Step 1 of 1: guanine deaminase (EC 3.5.4.3). Genes: Gda (PORRUF_R02088, A0A7L4IQQ1)
  guanine + H2O + H(+) = xanthine + NH4(+) [RHEA:14665]

Pathway: guanine degradation (purine metabolism) in Pomatorhinus ruficollis.
